One carbon pool by folate in unclassified Lachnoclostridium (metagenomic species pangenome msp_0780)
Subsystem of Gut microbiome atlas model msp_0780, a genome-scale metabolic model of unclassified Lachnoclostridium (metagenomic species pangenome msp_0780). It holds 16 reactions.
The model file names no subsystems; reactions are grouped by the subsystem or pathway that their identifiers have in BiGG, VMH, KEGG or MetaCyc, so a group may be only a fragment of its pathway.

1. 5,6,7,8-Tetrahydrofolate:NAD+ oxidoreductase, EC 1.5.1.3
   NADH + H+ + Dihydrofolate → NAD + Tetrahydrofolate  (cytosol)

2. Formate:tetrahydrofolate ligase (ADP-forming), EC 3.5.4.9, 6.3.4.3
   ATP + Formate + Tetrahydrofolate → ADP + Phosphate + 10-Formyltetrahydrofolate  (cytosol)

3. 5,10-Methenyltetrahydrofolate 5-hydrolase(decyclizing), EC 3.5.4.9, 6.3.4.3
   H2O + 5-10-Methenyltetrahydrofolate ⇌ H+ + 10-Formyltetrahydrofolate  (cytosol)

4. 10-Formyltetrahydrofolate:L-methionyl-tRNA N-formyltransferase, EC 2.1.2.9
   10-Formyltetrahydrofolate + L-Methionyl-tRNA → H+ + Tetrahydrofolate + N-Formylmethionyl-tRNA  (cytosol)

5. dihydrofolate reductase, EC 1.5.1.3
   2 NADP + Tetrahydrofolate → 2 NADPH + 2 H+ + Folate  (cytosol)

6. 5,6,7,8-Tetrahydrofolate:NAD+ oxidoreductase, EC 1.5.1.3
   2 NAD + Tetrahydrofolate ⇌ 2 NADH + 2 H+ + Folate  (cytosol)

7. 5,6,7,8-Tetrahydrofolate:NADP+ oxidoreductase, EC 1.5.1.3
   NADPH + H+ + Dihydrofolate → NADP + Tetrahydrofolate  (cytosol)

8. 5,10-methylenetetrahydrofolate:NADP+ oxidoreductase, EC 1.5.1.5
   NADP + 5-10-Methylenetetrahydrofolate ⇌ NADPH + 5-10-Methenyltetrahydrofolate  (cytosol)

9. rxn03005, EC 2.1.2.2
   H2O + 5-10-Methenyltetrahydrofolate + GAR → 2 H+ + Tetrahydrofolate + N-Formyl-GAR  (cytosol)

10. 5-methyltetrahydrofolate:NADP+ oxidoreductase, EC 1.5.1.20, 1.7.99.5
   NADPH + H+ + 5-10-Methylenetetrahydrofolate → NADP + 5-Methyltetrahydrofolate  (cytosol)

11. Dihydrofolate:NAD+ oxidoreductase, EC 1.5.1.3
   NAD + Dihydrofolate → NADH + H+ + Folate  (cytosol)

12. Dihydrofolate:NADP+ oxidoreductase, EC 1.5.1.3
   NADP + Dihydrofolate → NADPH + H+ + Folate  (cytosol)

13. 5-Formyltetrahydrofolate cyclo-ligase (ADP-forming), EC 6.3.3.2
   ATP + 5-Formyltetrahydrofolate → ADP + Phosphate + 5-10-Methenyltetrahydrofolate  (cytosol)

14. 5-Formiminotetrahydrofolate ammonia-lyase (cyclizing), EC 4.3.1.4
   2 H+ + 5-Formiminotetrahydrofolate → NH3 + 5-10-Methenyltetrahydrofolate  (cytosol)

15. 5-Formyltetrahydrofolate:L-glutamate N-formiminotransferase, EC 2.1.2.5
   L-Glutamate + 5-Formyltetrahydrofolate → H+ + Tetrahydrofolate + N-Formyl-L-glutamate  (cytosol)

16. 5-methyltetrahydrofolate:NAD+ oxidoreductase, EC 1.5.1.20
   NADH + H+ + 5-10-Methylenetetrahydrofolate → NAD + 5-Methyltetrahydrofolate  (cytosol)